Organism: Thermodesulfovibrio yellowstonii DSM 11347. Proteins placed by automatic annotation (unreviewed entries).

Member: molybdopterin adenylyltransferase (EC 2.7.7.75). Genes: THEYE_A1202 (B5YLA6)
  molybdopterin + ATP + H(+) = adenylyl-molybdopterin + diphosphate [RHEA:31331]
Member: molybdopterin molybdotransferase (EC 2.10.1.1). Genes: THEYE_A1301 (B5YFR5), THEYE_A0361 (B5YIP9)
  adenylyl-molybdopterin + molybdate = Mo-molybdopterin + AMP + H(+) [RHEA:35047]
Member: cyclic pyranopterin monophosphate synthase (EC 4.6.1.17). Genes: moaC (THEYE_A1252, B5YFM0)
  (8S)-3',8-cyclo-7,8-dihydroguanosine 5'-triphosphate = cyclic pyranopterin phosphate + diphosphate [RHEA:49580]

Pathway: molybdopterin biosynthesis (cofactor biosynthesis) in Thermodesulfovibrio yellowstonii DSM 11347.
